D-tagatose 6-phosphate degradation in Aneurinibacillus danicus

Class: Carbohydrate metabolism. Proteins placed by automatic annotation (unreviewed entries).

Sub-pathway: D-glyceraldehyde 3-phosphate and glycerone phosphate from D-tagatose 6-phosphate
Step 1 of 2: tagatose-6-phosphate kinase (EC 2.7.1.144). Genes: fruK (ADA01nite_33120, A0A511VEZ1)
  D-tagatofuranose 6-phosphate + ATP = D-tagatofuranose 1,6-bisphosphate + ADP + H(+) [RHEA:12420]
